# Amyotrophic lateral sclerosis - Macaca mulatta (rhesus monkey)
KEGG pathway mcc05014
Organism: Macaca mulatta (rhesus monkey) (Eukaryotes > Animals > Mammals > Primates)
Derived from the reference map by orthology, which does not show that the pathway is active here.
Class: Human Diseases > Neurodegenerative disease

Amyotrophic lateral sclerosis (ALS) is a neurodegenerative disorder characterized by a progressive degeneration of motor neurons in the brain and spinal cord. In 90% of patients, ALS is sporadic, with no clear genetic linkage. On the other hand, the remaining 10% of cases show familial inheritance, with mutations in SOD1, TDP43(TARDBP), FUS, or C9orf72 genes being the most frequent causes. In spite of such difference, familial ALS and sporadic ALS have similarities in their pathological features. Proposed disease mechanisms contributing to motor neuron degeneration in ALS are: impaired proteostasis, aberrant RNA processing, mitochondrial disfunction and oxidative stress, microglia activation, and axonal dysfunction.

## Interactions and regulation (reference wiring, genes placed by orthology)
  APAF1 activates CASP9.
  CASP9 activates CASP3.
  100426388 [CASP1]/706568 [CASP1] activates BID.
  TARDBP inhibits ND1 group (ND1, ND2, ND3, ND4, ND4L, ND5, ND6, NDUFV1, NDUFV2, NDUFV3, NDUFA1, NDUFA2, NDUFA3, COXFA4, COXFA4L2, NDUFA5, NDUFA6, NDUFA7, NDUFA8, NDUFA9, NDUFA10, NDUFAB1, NDUFA11, NDUFA12, NDUFA13, NDUFB1, NDUFB2, NDUFB3, NDUFB4, NDUFB5, NDUFB6, NDUFB7, NDUFB8, NDUFB9, NDUFB10, NDUFB11, NDUFS1, NDUFS2, NDUFS3, NDUFS4, NDUFS5, NDUFS6, NDUFS7, NDUFS8, NDUFC1, NDUFC2, 705004 [NDUFA3], 114669899 [NDUFA4], 114671531 [NDUFA4], 694520 [NDUFA5], 695066 [NDUFA5], 114675522 [NDUFB3], 694795 [NDUFB3], 107000976 [NDUFB11], 721639 [NDUFS2], 693506 [NDUFS5]).
  BCL2L1 has lost its interaction with CYCS group (CYCS, 106995399 [CYC], 698225 [CYC], 699951 [CYC], 701246 [CYC], 702488 [CYC], 705449 [CYC], 711309 [CYC], 712148 [CYC], 716056 [CYC]).
  CYCS group activates CASP9.
  BAX indirectly activates CYCS group.
  BAD indirectly activates CYCS group.
  BCL2 binds SOD1/693966 [SOD1].
  SOD1/693966 [SOD1] activates Superoxide/Hydrogen peroxide/Peroxynitrite.
  SOD1/693966 [SOD1] inhibits BCL2, TOMM40L/TOMM40/114675319 [TOM40] and VDAC1.
  SOD1/693966 [SOD1] indirectly inhibits SDHA group (SDHA, SDHB, SDHC, SDHD, 723069 [SDHA], 701966 [SDHC], 702309 [SDHC], 704336 [SDHC]) and COX3 group (COX3, COX1, COX2, COX4I1, COX4I2, COX5A, COX5B, COX6A1, COX6A2, COX6B2, COX6B1, COX6C, COX7A1, COX7A2L, COX7A2, COX7B2, COX7B, COX7C, COX8C, COX8A, 697409 [COX5A], 701661 [COX5B], 710274 [COX5B], 100424587 [COX6C], 106994954 [COX6C], 703685 [COX6C], 106992283 [COX7A], 114674848 [COX7A], 100423866 [COX7C], 114671073 [COX7C], 114673956 [COX7C], 114677410 [COX7C], 114678228 [COX7C], 114678786 [COX7C], 114679364 [COX7C], 114679428 [COX7C], 114680400 [COX7C], 106993150 [COX8]).
  Superoxide/Hydrogen peroxide/Peroxynitrite inhibits SLC1A2.
  BCL2 has lost its interaction with CYCS group.
  ALS2 binds RAC1/695596 [RAC1].
  ALS2 has lost its interaction with RAB5A.
  NOS2/114673005 [NOS2] activates Nitric oxide.
  PINK1 activates PRKN.
  The complex of TBK1 + TANK activates SMCR8 by phosphorylation.
  The complex of TBK1 + TANK has lost its interaction with OPTN and SQSTM1.
  SQSTM1 has lost its interaction with MAP1LC3B group (MAP1LC3B, MAP1LC3C, MAP1LC3A, 697790 [MAP1LC]).
  OPTN has lost its interaction with MAP1LC3B group.
  MTOR inhibits the complex of ULK1/ULK2 + ATG13 + RB1CC1 + ATG101 by phosphorylation.
  The complex of C9orf72 + WDR41 + SMCR8 activates RAB8A/RAB39B.
  RAB1A has lost its interaction with C9orf72.
  C9orf72 has lost its interaction with the complex of ULK1/ULK2 + ATG13 + RB1CC1 + ATG101.
  AMBRA1 activates the complex of BECN1/BECN2 + PIK3R4 + NRBF2 + PIK3C3 + ATG14 by phosphorylation.
  The complex of BECN1/BECN2 + PIK3R4 + NRBF2 + PIK3C3 + ATG14 activates 1-Phosphatidyl-1D-myo-inositol 3-phosphate.
  1-Phosphatidyl-1D-myo-inositol 3-phosphate activates WIPI2/WIPI1.
  ATG2B/ATG2A binds WIPI2/WIPI1.
  SOD1/693966 [SOD1] inhibits the complex of PSMA6 group (PSMA6, PSMA2, PSMA4, PSMA8, PSMA7, PSMA5, PSMA1, PSMA3, PSMB6, PSMB7, PSMB3, PSMB2, PSMB5, PSMB1, PSMB4, 699631 [PSMA6]) + PSMC2 group (PSMC2, PSMC1, PSMC4, PSMC6, PSMC3, PSMC5, PSMD2, PSMD1, PSMD3, PSMD9, PSMD12, PSMD11, PSMD6, PSMD7, PSMD13, PSMD4, PSMD14, PSMD8, ADRM1, SEM1, 693577 [PSMC6]) by phosphorylation.
  SOD1/693966 [SOD1] has lost its interaction with PPP3CB group (PPP3CB, PPP3CC, PPP3CA, PPP3R1, PPP3R2, CHP2, CHP1).
  SOD1/693966 [SOD1] inhibits DERL1.
  PPP3CB group has lost its interaction with TARDBP.
  TARDBP indirectly inhibits the complex of PSMA6 group + PSMC2 group.
  The complex of ULK1/ULK2 + ATG13 + ATG101 activates the complex of BECN1/BECN2 + PIK3R4 + NRBF2 + PIK3C3 + ATG14 by phosphorylation.
  NCBP1 binds RNA.
  NXF3 group (NXF3, NXF1, 693880 [NXF], 706140 [NXF]) binds RNA.
  ALYREF binds RNA.
  NXT2/NXT1 binds RNA.
  SRSF3/SRSF7/114680234 [SRSF3] binds RNA.
  The complex of PRKN + HDAC6 activates TARDBP by ubiquitination.
  TARDBP has lost its interaction with RNA.
  FUS has lost its interaction with RNA.
  ATXN2L/ATXN2 has lost its interaction with RNA.
  HNRNPA3 group (HNRNPA3, HNRNPA1, HNRNPA1L2, HNRNPA2B1, 100430401 [HNRNPA1_3], 708923 [HNRNPA1_3], 709393 [HNRNPA1_3], 711588 [HNRNPA1_3], 716248 [HNRNPA1_3], 716368 [HNRNPA1_3]) has lost its interaction with RNA.
  L-Glutamate activates GRIA1 group (GRIA1, GRIA2, GRIN1, GRIN2A, GRIN2B, GRIN2C, GRIN2D).
  SOD1/693966 [SOD1] inhibits HSPA5 by phosphorylation.
  HSPA5 inhibits ATF6, ERN1 and EIF2AK3 by phosphorylation.
  ERN1 activates XBP1 and TRAF2.
  TRAF2 activates MAP3K5 and CASP12.
  ATF6 induces expression of DDIT3.
  EIF2AK3 activates EIF2S1.
  EIF2S1 activates ATF4.
  ATF4 induces expression of DDIT3.
  CHCHD10 has lost its interaction with TARDBP.
  VAPB inhibits ATF6 by phosphorylation.
  TNF activates TNFRSF1A/TNFRSF1B.
  TNFRSF1A/TNFRSF1B activates DAXX.
  DAXX activates MAP3K5.
  MAP3K5 activates MAP2K3 and MAP2K6 by phosphorylation.
  MAP2K6 activates MAPK12 group (MAPK12, MAPK11, MAPK14, MAPK13) by phosphorylation.
  MAPK12 group phosphorylates NEFL, NEFM and NEFH.
  NEFH inhibits KIF5C group (KIF5C, KIF5B, KIF5A, KLC1, KLC4, KLC3, KLC2).
  NEFM inhibits KIF5C group.
  NEFL inhibits KIF5C group.
  MAP2K3 activates MAPK12 group by phosphorylation.
  NOS1 activates Nitric oxide.
  NRG1 group (NRG1, NRG2, NRG3, NRG4) has lost its interaction with ERBB4.
  Copper activates SOD1/693966 [SOD1].
  SOD1/693966 [SOD1] activates Hydrogen peroxide.
  GPX6 group (GPX6, GPX8, GPX1, GPX5, GPX2, GPX3, GPX7) activates H2O.
  CAT activates H2O.
  SOD1/693966 [SOD1] activates Hydroxyl radical.
  Hydroxyl radical inhibits NEFL, NEFM and NEFH.
  SOD1/693966 [SOD1] inhibits NEFL.
  PRPH binds NEFL, NEFM and NEFH.
  SOD1/693966 [SOD1] inhibits the complex of HAP1 + DCTN1 group (DCTN1, DCTN2, DCTN3, DCTN4, DCTN5, DCTN6, ACTR1B, ACTR1A, ACTR10) + DNAH6 group (DNAH6, DNAH7, DNAH3, DNAH1, DNAH12, DNAH14, DNAH10, DNAH11, DNAH17, DNAH5, DNAH8, DNAH2, DNAH9, DNALI1, DNAI1, DNAI2, DNAL1, DNAL4).

## Genes
  SDHA (708018): succinate dehydrogenase [ubiquinone] flavoprotein subunit, mitochondrial [K00234; EC 1.3.5.1]
  723069: LOW QUALITY PROTEIN: succinate dehydrogenase [ubiquinone] flavoprotein subunit, mitochondrial-like [K00234; EC 1.3.5.1]
  SDHB (699810): succinate dehydrogenase [ubiquinone] iron-sulfur subunit, mitochondrial [K00235; EC 1.3.5.1]
  701966: succinate dehydrogenase (ubiquinone) cytochrome b560 subunit [K00236]
  702309: succinate dehydrogenase (ubiquinone) cytochrome b560 subunit [K00236]
  704336: succinate dehydrogenase (ubiquinone) cytochrome b560 subunit [K00236]
  SDHC (719978): succinate dehydrogenase cytochrome b560 subunit, mitochondrial [K00236]
  SDHD (106992278): succinate dehydrogenase [ubiquinone] cytochrome b small subunit, mitochondrial isoform X1 [K00237]
  SDHD (711326): succinate dehydrogenase complex, subunit D, integral membrane protein [K00237]
  UQCRFS1 (700087): cytochrome b-c1 complex subunit Rieske, mitochondrial [K00411; EC 7.1.1.8]
  705178: cytochrome b-c1 complex subunit Rieske, mitochondrial [K00411; EC 7.1.1.8]
  CYTB (2846625): cytochrome b [K00412]
  CYC1 (700518): cytochrome c1, heme protein, mitochondrial [K00413]
  UQCRC1 (677864): cytochrome b-c1 complex subunit 1, mitochondrial [K00414]
  UQCRC2 (697967): cytochrome b-c1 complex subunit 2, mitochondrial [K00415]
  UQCRH (707968): cytochrome b-c1 complex subunit 6, mitochondrial [K00416]
  UQCRB (701223): ubiquinol-cytochrome c reductase subunit 7 [K00417]
  UQCRQ (708950): ubiquinol-cytochrome c reductase, complex III subunit VII, 9.5kDa [K00418]
  UQCR10 (720636): ubiquinol-cytochrome c reductase subunit 9 [K00419]
  UQCR11 (708396): ubiquinol-cytochrome c reductase, 6.4kDa subunit [K00420]
  GPX6 (100286832): glutathione peroxidase 6 precursor [K00432; EC 1.11.1.9]
  GPX8 (705965): probable glutathione peroxidase 8 isoform X2 [K00432; EC 1.11.1.9]
  GPX1 (706732): glutathione peroxidase 1 [K00432; EC 1.11.1.9]
  GPX5 (708014): epididymal secretory glutathione peroxidase precursor [K00432; EC 1.11.1.9]
  GPX2 (708429): glutathione peroxidase 2 [K00432; EC 1.11.1.9]
  GPX3 (713057): glutathione peroxidase 3 precursor [K00432; EC 1.11.1.9]
  GPX7 (715474): glutathione peroxidase 7 precursor [K00432; EC 1.11.1.9]
  PIK3C3 (693918): phosphatidylinositol 3-kinase catalytic subunit type 3 [K00914; EC 2.7.1.137]
  100426388: LOW QUALITY PROTEIN: caspase-1-like [K01370; EC 3.4.22.36]
  706568: caspase-1 [K01370; EC 3.4.22.36]
  APAF1 (694164): apoptotic protease-activating factor 1 [K02084]
  ATP8 (2846623): ATP synthase F0 subunit 8 [K02125]
  ATP6 (2846629): ATP synthase F0 subunit 6 [K02126]
  ATP5PB (704072): ATP synthase F(0) complex subunit B1, mitochondrial [K02127]
  694260: F-type H+-transporting ATPase subunit c [K02128]
  696144: F-type H+-transporting ATPase subunit c [K02128]
  ATP5MC1 (697950): ATP synthase F(0) complex subunit C1, mitochondrial [K02128]
  700815: F-type H+-transporting ATPase subunit c [K02128]
  ATP5MC3 (702893): ATP synthase F(0) complex subunit C3, mitochondrial [K02128]
  ATP5MC2 (703751): ATP synthase F(0) complex subunit C2, mitochondrial isoform X1 [K02128]
  706691: F-type H+-transporting ATPase subunit c [K02128]
  707476: F-type H+-transporting ATPase subunit c [K02128]
  711417: F-type H+-transporting ATPase subunit c [K02128]
  ATP5PF (708411): ATP synthase-coupling factor 6, mitochondrial [K02131]
  ATP5F1A (701389): ATP synthase subunit alpha, mitochondrial [K02132]
  ATP5F1B (713284): ATP synthase subunit beta, mitochondrial [K02133; EC 7.1.2.2]
  ATP5F1D (705944): ATP synthase subunit delta, mitochondrial [K02134]
  ATP5F1E (574260): ATP synthase subunit epsilon, mitochondrial [K02135]
  ATP5F1C (713768): ATP synthase subunit gamma, mitochondrial isoform X1 [K02136]
  ATP5PO (698480): ATP synthase subunit O, mitochondrial [K02137]
  699117: F-type H+-transporting ATPase subunit d [K02138]
  ATP5PD (700338): ATP synthase subunit d, mitochondrial [K02138]
  BAD (717740): bcl2-associated agonist of cell death [K02158]
  BAX (718948): apoptosis regulator BAX [K02159]
  BCL2 (707407): apoptosis regulator Bcl-2 [K02161]
  CASP3 (694473): caspase-3 [K02187; EC 3.4.22.56]
  COX1 (2846624): cytochrome c oxidase subunit I [K02256; EC 7.1.1.9]
  COX2 (2846628): cytochrome c oxidase subunit II [K02261]
  COX3 (2846633): cytochrome c oxidase subunit III [K02262]
  COX4I1 (693811): cytochrome c oxidase subunit 4 isoform 1, mitochondrial [K02263]
  COX4I2 (713095): cytochrome c oxidase subunit 4 isoform 2, mitochondrial [K02263]
  COX5A (692061): cytochrome c oxidase subunit 5A, mitochondrial precursor [K02264]
  697409: cytochrome c oxidase subunit 5a [K02264]
  701661: cytochrome c oxidase subunit 5b [K02265]
  COX5B (707227): cytochrome c oxidase subunit 5b [K02265]
  710274: cytochrome c oxidase subunit 5b [K02265]
  COX6A1 (696956): cytochrome c oxidase subunit 6a [K02266]
  COX6A2 (713995): cytochrome c oxidase subunit 6A2, mitochondrial [K02266]
  COX6B2 (100425382): cytochrome c oxidase subunit 6B2 [K02267]
  COX6B1 (692062): cytochrome c oxidase subunit 6B1 [K02267]
  100424587: cytochrome c oxidase subunit 6c [K02268]
  COX6C (100428417): cytochrome c oxidase subunit 6C [K02268]
  106994954: cytochrome c oxidase subunit 6c [K02268]
  703685: cytochrome c oxidase subunit 6c [K02268]
  106992283: cytochrome c oxidase subunit 7a [K02270]
  114674848: cytochrome c oxidase subunit 7a [K02270]
  COX7A1 (692060): cytochrome c oxidase subunit 7AH [K02270]
  COX7A2L (712764): cytochrome c oxidase subunit 7A-related protein, mitochondrial [K02270]
  COX7A2 (717879): cytochrome c oxidase subunit 7a [K02270]
  COX7B2 (100428437): cytochrome c oxidase subunit 7B2, mitochondrial [K02271]
  COX7B (706099): cytochrome c oxidase subunit 7B, mitochondrial [K02271]
  100423866: cytochrome c oxidase subunit 7c [K02272]
  COX7C (100429280): cytochrome c oxidase subunit 7C, mitochondrial [K02272]
  COX7C (106998836): cytochrome c oxidase subunit 7c [K02272]
  114671073: cytochrome c oxidase subunit 7c [K02272]
  114673956: cytochrome c oxidase subunit 7c [K02272]
  114677410: cytochrome c oxidase subunit 7c [K02272]
  114678228: cytochrome c oxidase subunit 7c [K02272]
  114678786: cytochrome c oxidase subunit 7c [K02272]
  114679364: cytochrome c oxidase subunit 7c [K02272]
  114679428: cytochrome c oxidase subunit 7c [K02272]
  114680400: cytochrome c oxidase subunit 7c [K02272]
  106993150: cytochrome c oxidase subunit 8 [K02273]
  COX8C (106996000): cytochrome c oxidase subunit 8 [K02273]
  COX8A (718007): cytochrome c oxidase subunit 8A, mitochondrial [K02273]
  DAXX (717590): death domain-associated protein 6 isoform X1 [K02308]
  PSMA1 (701029): proteasome subunit alpha type-1 [K02725; EC 3.4.25.1]
  PSMA2 (701683): proteasome subunit alpha type-2 [K02726; EC 3.4.25.1]
  PSMA3 (700251): proteasome subunit alpha type-3 [K02727; EC 3.4.25.1]
  PSMA4 (710417): proteasome subunit alpha type-4 [K02728; EC 3.4.25.1]
  PSMA5 (698435): proteasome subunit alpha type-5 [K02729; EC 3.4.25.1]
  PSMA6 (695113): proteasome subunit alpha type-6 [K02730; EC 3.4.25.1]
  699631: LOW QUALITY PROTEIN: proteasome subunit alpha type-6 [K02730; EC 3.4.25.1]
  PSMA8 (710075): proteasome subunit alpha-type 8 isoform X1 [K02731; EC 3.4.25.1]
  PSMA7 (720175): proteasome subunit alpha type-7 [K02731; EC 3.4.25.1]
  PSMB1 (696133): proteasome subunit beta type-1 [K02732; EC 3.4.25.1]
  PSMB2 (712193): proteasome subunit beta type-2 [K02734; EC 3.4.25.1]
  PSMB3 (694318): proteasome subunit beta type-3 [K02735; EC 3.4.25.1]
  PSMB4 (710734): proteasome subunit beta type-4 [K02736; EC 3.4.25.1]
  PSMB5 (677719): proteasome subunit beta type-5 [K02737; EC 3.4.25.1]
  PSMB6 (710028): proteasome subunit beta type-6 [K02738; EC 3.4.25.1]
  PSMB7 (694567): proteasome subunit beta type-7 [K02739; EC 3.4.25.1]
  PSMD2 (705035): 26S proteasome non-ATPase regulatory subunit 2 [K03028]
  PSMD4 (100192390): 26S proteasome non-ATPase regulatory subunit 4 [K03029]
  PSMD14 (701063): 26S proteasome non-ATPase regulatory subunit 14 [K03030]
  PSMD8 (721897): 26S proteasome non-ATPase regulatory subunit 8 [K03031]
  PSMD1 (711724): 26S proteasome non-ATPase regulatory subunit 1 [K03032]
  PSMD3 (698712): 26S proteasome non-ATPase regulatory subunit 3 [K03033]
  PSMD12 (718756): 26S proteasome non-ATPase regulatory subunit 12 [K03035]
  PSMD11 (717953): 26S proteasome non-ATPase regulatory subunit 11 [K03036]
  PSMD6 (698601): 26S proteasome non-ATPase regulatory subunit 6 [K03037]
  PSMD7 (705581): 26S proteasome non-ATPase regulatory subunit 7 [K03038]
  PSMD13 (696966): 26S proteasome non-ATPase regulatory subunit 13 [K03039]
  PSMC2 (722117): 26S proteasome regulatory subunit 7 [K03061]
  PSMC1 (697799): proteasome (prosome, macropain) 26S subunit, ATPase, 1 [K03062]
  PSMC4 (699847): 26S protease regulatory subunit 6B [K03063]
  693577: 26S proteasome regulatory subunit T4 [K03064]
  PSMC6 (710822): 26S proteasome regulatory subunit 10B isoform X2 [K03064]
  PSMC3 (713356): 26S proteasome regulatory subunit 6A [K03065]
  PSMC5 (717437): 26S protease regulatory subunit 8 [K03066]
  TNF (715467): tumor necrosis factor [K03156]
  TNFRSF1A (722033): tumor necrosis factor receptor superfamily member 1A [K03158]
  TRAF2 (708391): TNF receptor-associated factor 2 [K03173; EC 2.3.2.27]
  EIF2S1 (710150): eukaryotic translation initiation factor 2 subunit 1 [K03237]
  CAT (717406): catalase [K03781; EC 1.11.1.6]
  ND1 (2846627): NADH dehydrogenase subunit 1 [K03878; EC 7.1.1.2]
  ND2 (2846626): NADH dehydrogenase subunit 2 [K03879; EC 7.1.1.2]
  ND3 (2846622): NADH dehydrogenase subunit 3 [K03880; EC 7.1.1.2]
  ND4 (2846630): NADH dehydrogenase subunit 4 [K03881; EC 7.1.1.2]
  ND4L (2846621): NADH dehydrogenase subunit 4L [K03882; EC 7.1.1.2]
  ND5 (2846631): NADH dehydrogenase subunit 5 [K03883; EC 7.1.1.2]
  ND6 (2846632): NADH dehydrogenase subunit 6 [K03884; EC 7.1.1.2]
  NDUFS1 (706912): NADH-ubiquinone oxidoreductase 75 kDa subunit, mitochondrial isoform X1 [K03934; EC 7.1.1.2]
  NDUFS2 (719935): NADH dehydrogenase [ubiquinone] iron-sulfur protein 2, mitochondrial [K03935; EC 7.1.1.2]
  721639: LOW QUALITY PROTEIN: NADH dehydrogenase [ubiquinone] iron-sulfur protein 2, mitochondrial-like [K03935; EC 7.1.1.2]
  NDUFS3 (713040): NADH dehydrogenase [ubiquinone] iron-sulfur protein 3, mitochondrial [K03936; EC 7.1.1.2]
  NDUFS4 (704137): NADH dehydrogenase [ubiquinone] iron-sulfur protein 4, mitochondrial isoform X2 [K03937]
  NDUFS5 (114669847): NADH dehydrogenase (ubiquinone) Fe-S protein 5 [K03938]
  693506: NADH dehydrogenase (ubiquinone) Fe-S protein 5 [K03938]
  NDUFS5 (718553): NADH dehydrogenase [ubiquinone] iron-sulfur protein 5 [K03938]
  NDUFS6 (709426): NADH dehydrogenase [ubiquinone] iron-sulfur protein 6, mitochondrial [K03939]
  NDUFS7 (721259): NADH dehydrogenase [ubiquinone] iron-sulfur protein 7, mitochondrial isoform X1 [K03940; EC 7.1.1.2]
  NDUFS8 (710845): NADH dehydrogenase [ubiquinone] iron-sulfur protein 8, mitochondrial [K03941; EC 7.1.1.2]
  NDUFV1 (711412): NADH dehydrogenase [ubiquinone] flavoprotein 1, mitochondrial [K03942; EC 7.1.1.2]
  NDUFV2 (706067): NADH dehydrogenase [ubiquinone] flavoprotein 2, mitochondrial [K03943; EC 7.1.1.2]
  NDUFV3 (722400): NADH dehydrogenase [ubiquinone] flavoprotein 3, mitochondrial isoform X1 [K03944]
  NDUFA1 (694635): NADH dehydrogenase [ubiquinone] 1 alpha subcomplex subunit 1 [K03945]
  NDUFA2 (697736): NADH dehydrogenase [ubiquinone] 1 alpha subcomplex subunit 2 [K03946]
  NDUFA3 (106994854): NADH dehydrogenase [ubiquinone] 1 alpha subcomplex subunit 3 isoform X1 [K03947]
  705004: NADH dehydrogenase (ubiquinone) 1 alpha subcomplex subunit 3 [K03947]
  114669899: NADH dehydrogenase (ubiquinone) 1 alpha subcomplex subunit 4 [K03948]
  114671531: NADH dehydrogenase (ubiquinone) 1 alpha subcomplex subunit 4 [K03948]
  COXFA4 (641333): cytochrome c oxidase subunit NDUFA4 [K03948]
  COXFA4L2 (714483): NADH dehydrogenase [ubiquinone] 1 alpha subcomplex subunit 4-like 2 [K03948]
  NDUFA5 (100430178): NADH dehydrogenase [ubiquinone] 1 alpha subcomplex subunit 5 [K03949]
  694520: NADH dehydrogenase (ubiquinone) 1 alpha subcomplex subunit 5 [K03949]
  695066: NADH dehydrogenase (ubiquinone) 1 alpha subcomplex subunit 5 [K03949]
  NDUFA6 (709640): NADH dehydrogenase [ubiquinone] 1 alpha subcomplex subunit 6 [K03950]
  NDUFA7 (711212): NADH dehydrogenase [ubiquinone] 1 alpha subcomplex subunit 7 isoform X1 [K03951]
  NDUFA8 (698706): NADH dehydrogenase [ubiquinone] 1 alpha subcomplex subunit 8 [K03952]
  NDUFA9 (721906): NADH dehydrogenase [ubiquinone] 1 alpha subcomplex subunit 9, mitochondrial isoform X1 [K03953]
  NDUFA10 (697681): NADH dehydrogenase [ubiquinone] 1 alpha subcomplex subunit 10, mitochondrial isoform X2 [K03954]
  NDUFAB1 (700718): acyl carrier protein, mitochondrial [K03955]
  NDUFA11 (697843): NADH dehydrogenase [ubiquinone] 1 alpha subcomplex subunit 11 [K03956]
  NDUFB1 (697745): LOW QUALITY PROTEIN: NADH dehydrogenase [ubiquinone] 1 beta subcomplex subunit 1 [K03957]
  NDUFB2 (693431): NADH dehydrogenase [ubiquinone] 1 beta subcomplex subunit 2, mitochondrial isoform X1 [K03958]
  114675522: NADH dehydrogenase (ubiquinone) 1 beta subcomplex subunit 3 [K03959]
  694795: NADH dehydrogenase (ubiquinone) 1 beta subcomplex subunit 3 [K03959]
  NDUFB3 (700944): LOW QUALITY PROTEIN: NADH dehydrogenase [ubiquinone] 1 beta subcomplex subunit 3 [K03959]
  NDUFB4 (713428): NADH dehydrogenase [ubiquinone] 1 beta subcomplex subunit 4 [K03960]
  NDUFB5 (708821): NADH dehydrogenase [ubiquinone] 1 beta subcomplex subunit 5, mitochondrial [K03961]
  NDUFB6 (704867): NADH dehydrogenase [ubiquinone] 1 beta subcomplex subunit 6 [K03962]
  NDUFB7 (717849): NADH dehydrogenase [ubiquinone] 1 beta subcomplex subunit 7 [K03963]
  NDUFB8 (710521): NADH dehydrogenase [ubiquinone] 1 beta subcomplex subunit 8, mitochondrial [K03964]
  NDUFB9 (711387): NADH dehydrogenase [ubiquinone] 1 beta subcomplex subunit 9 [K03965]
  NDUFB10 (693482): NADH dehydrogenase [ubiquinone] 1 beta subcomplex subunit 10 [K03966]
  NDUFC1 (697242): NADH dehydrogenase [ubiquinone] 1 subunit C1, mitochondrial [K03967]
  NDUFC2 (100426173): NADH dehydrogenase [ubiquinone] 1 subunit C2 [K03968]
  PPP3CB (706955): serine/threonine-protein phosphatase 2B catalytic subunit beta isoform isoform X7 [K04348; EC 3.1.3.16]
  PPP3CC (708233): serine/threonine-protein phosphatase 2B catalytic subunit gamma isoform isoform X2 [K04348; EC 3.1.3.16]
  PPP3CA (709773): serine/threonine-protein phosphatase 2B catalytic subunit alpha isoform [K04348; EC 3.1.3.16]
  ATF4 (703965): cyclic AMP-dependent transcription factor ATF-4 [K04374]
  695596: ras-related C3 botulinum toxin substrate 1-like; K04392 Ras-related C3 botulinum toxin substrate 1 [K04392]
  RAC1 (717755): ras-related C3 botulinum toxin substrate 1 isoform X1 [K04392]
  CASP9 (694544): caspase-9 [K04399; EC 3.4.22.62]
  MAP3K5 (711382): mitogen-activated protein kinase kinase kinase 5 isoform X1 [K04426; EC 2.7.11.25]
  MAP2K3 (705195): dual specificity mitogen-activated protein kinase kinase 3 [K04432; EC 2.7.12.2]
  MAP2K6 (693914): dual specificity mitogen-activated protein kinase kinase 6 [K04433; EC 2.7.12.2]
  MAPK12 (715745): mitogen-activated protein kinase 12 isoform X1 [K04441; EC 2.7.11.24]
  MAPK11 (715794): mitogen-activated protein kinase 11 [K04441; EC 2.7.11.24]
  MAPK14 (718976): mitogen-activated protein kinase 14 isoform X1 [K04441; EC 2.7.11.24]
  MAPK13 (719085): mitogen-activated protein kinase 13 isoform X1 [K04441; EC 2.7.11.24]
  TP53 (716170): cellular tumor antigen p53 [K04451]
  DDIT3 (714901): DNA damage-inducible transcript 3 protein [K04452]
  UBQLN2 (707967): ubiquilin-2 [K04523]
  UBQLN1 (713525): ubiquilin-1 isoform X1 [K04523]
  UBQLN3 (714488): ubiquilin-3 [K04523]
  UBQLN4 (719393): ubiquilin-4 [K04523]
  PRKN (710899): E3 ubiquitin-protein ligase parkin isoform X1 [K04556; EC 2.3.2.31]
  SOD1 (574096): superoxide dismutase [Cu-Zn] [K04565; EC 1.15.1.1]
  693966: LOW QUALITY PROTEIN: superoxide dismutase [Cu-Zn]-like [K04565; EC 1.15.1.1]
  CCS (721802): copper chaperone for superoxide dismutase [K04569]
  BCL2L1 (713035): bcl-2-like protein 1 [K04570]
  NEFL (641444): neurofilament light polypeptide [K04572]
  NEFM (711196): neurofilament medium polypeptide [K04573]
  NEFH (717705): neurofilament heavy polypeptide isoform X1 [K04574]
  ALS2 (703263): alsin isoform X1 [K04575]
  HAP1 (704707): LOW QUALITY PROTEIN: huntingtin-associated protein 1 [K04647]
  DCTN1 (708290): dynactin subunit 1 isoform X6 [K04648]
  BID (100426724): BH3-interacting domain death agonist isoform X2 [K04726]
  CASP12 (724039): caspase-12 [K04741; EC 3.4.22.-]
  ITPR3 (718040): inositol 1,4,5-trisphosphate receptor type 3 isoform X1 [K04960]
  ERBB4 (693341): receptor tyrosine-protein kinase erbB-4 isoform X1 [K05085; EC 2.7.10.1]
  TNFRSF1B (715454): tumor necrosis factor receptor superfamily member 1B precursor [K05141]
  GRIA1 (714117): glutamate receptor 1 precursor [K05197]
  GRIA2 (574344): glutamate receptor 2 isoform 1 precursor [K05198]
  GRIN1 (574380): glutamate receptor ionotropic, NMDA 1 isoform X1 [K05208]
  GRIN2A (100429880): glutamate receptor ionotropic, NMDA 2A isoform X1 [K05209]
  GRIN2B (698571): glutamate receptor ionotropic, NMDA 2B isoform X1 [K05210]
  GRIN2C (699216): glutamate receptor ionotropic, NMDA 2C isoform X1 [K05211]
  GRIN2D (717945): glutamate receptor ionotropic, NMDA 2D [K05212]
  TBK1 (717427): serine/threonine-protein kinase TBK1 [K05410; EC 2.7.11.10]
  NRG1 (696275): pro-neuregulin-1, membrane-bound isoform isoform X1 [K05455]
  NRG2 (694995): pro-neuregulin-2, membrane-bound isoform isoform X1 [K05456]
  NRG3 (699268): pro-neuregulin-3, membrane-bound isoform isoform X7 [K05457]
  NRG4 (707378): pro-neuregulin-4, membrane-bound isoform isoform X3 [K05458]
  SLC1A2 (574358): excitatory amino acid transporter 2 [K05613]
  PINK1 (706037): serine/threonine-protein kinase PINK1, mitochondrial isoform X1 [K05688; EC 2.7.11.1]
  ACTB (574285): actin, cytoplasmic 1 [K05692]
  705671: actin, cytoplasmic 2-like [K05692]
  ACTG1 (713687): actin, cytoplasmic 2 [K05692]
  PFN3 (703982): profilin-3 [K05759]
  PFN4 (704416): profilin-4 [K05759]
  PFN1 (710753): profilin-1 [K05759]
  PFN2 (713460): profilin-2 isoform X1 [K05759]
  VDAC1 (710045): voltage-dependent anion-selective channel protein 1 [K05862]
  PPP3R1 (100428682): calcineurin subunit B type 1 isoform X3 [K06268]
  PPP3R2 (574258): calcineurin subunit B type 2 [K06268]
  CHP2 (701087): calcineurin-like EF hand protein 2 [K06268]
  CHP1 (705482): calcineurin-like EF hand protein 1 [K06268]
  ADRM1 (699928): proteasomal ubiquitin receptor ADRM1 [K06691]
  PSMD9 (701174): 26S proteasome non-ATPase regulatory subunit 9 isoform X1 [K06693]
  MTOR (106992736): serine/threonine-protein kinase mTOR [K07203; EC 2.7.11.1]
  TUBA1A (574194): tubulin alpha-1A chain [K07374]
  TUBA4A (702583): tubulin alpha-4A chain isoform X1 [K07374]
  707215: tubulin alpha-3 chain [K07374]
  TUBA1B (709643): tubulin alpha-1B chain [K07374]
  710110: tubulin alpha-1C chain isoform X1 [K07374]
  TUBA8 (710378): tubulin alpha-8 chain isoform X1 [K07374]
  TUBA3E (718034): tubulin alpha-3E chain [K07374]
  TUBAL3 (722506): tubulin alpha chain-like 3 [K07374]
  TUBB4B (100425863): tubulin beta-4B chain [K07375]
  106996033: tubulin beta-8 chain-like [K07375]
  TUBB6 (114673745): tubulin beta-6 chain isoform X1 [K07375]
  TUBB (574113): tubulin beta chain [K07375]
  TUBB1 (693889): tubulin beta-1 chain [K07375]
  TUBB3 (699231): uncharacterized protein LOC699231 [K07375]
  TUBB4A (703019): tubulin beta-4A chain [K07375]
  TUBB2B (708415): tubulin beta-2B chain [K07375]
  708952: tubulin beta-8 chain-like [K07375]
  TUBB8 (709331): tubulin beta-8 chain [K07375]
  712533: tubulin beta-8 chain-like [K07375]
  720677: tubulin beta-8 chain-like isoform X1 [K07375]
  722862: tubulin beta-8 chain [K07375]
  TUBB2A (722929): tubulin beta-2A chain [K07375]
  PRPH (709827): peripherin [K07607]
  RAB1A (696962): ras-related protein Rab-1A [K07874]
  RAB5A (697712): ras-related protein Rab-5A [K07887]
  RAB8A (100423251): ras-related protein Rab-8A [K07901]
  RAB39B (703369): ras-related protein Rab-39B [K07925]
  ULK2 (710708): serine/threonine-protein kinase ULK2 isoform X1 [K08269; EC 2.7.11.1]
  ATG13 (714322): autophagy-related protein 13 isoform X8 [K08331]
  PIK3R4 (718012): phosphoinositide 3-kinase regulatory subunit 4 [K08333; EC 2.7.11.1]
  BECN1 (711649): Beclin-1 [K08334]
  BECN2 (715431): beclin-2 [K08334]
  CYCS (100425223): cytochrome c [K08738]
  106995399: cytochrome c [K08738]
  698225: cytochrome c [K08738]
  699951: cytochrome c [K08738]
  701246: cytochrome c [K08738]
  702488: cytochrome c [K08738]
  705449: cytochrome c [K08738]
  711309: cytochrome c [K08738]
  712148: cytochrome c [K08738]
  716056: cytochrome c [K08738]
  ERN1 (717751): serine/threonine-protein kinase/endoribonuclease IRE1 isoform X1 [K08852; EC 2.7.11.1, 3.1.26.-]
  EIF2AK3 (699575): eukaryotic translation initiation factor 2-alpha kinase 3 isoform X1 [K08860; EC 2.7.11.1]
  XBP1 (713863): X-box-binding protein 1 isoform XBP1(U) [K09027]
  ATF6 (720056): cyclic AMP-dependent transcription factor ATF-6 alpha isoform X1 [K09054]
  TPR (713910): nucleoprotein TPR isoform X1 [K09291]
  HSPA5 (703193): 78 kDa glucose-regulated protein precursor [K09490; EC 5.6.1.10]
  KIF5C (693340): kinesin heavy chain [K10396; EC 5.6.1.3]
  KIF5B (696652): kinesin-1 heavy chain isoform X1 [K10396; EC 5.6.1.3]
  KIF5A (711936): kinesin heavy chain [K10396; EC 5.6.1.3]
  KLC1 (695677): kinesin light chain 1 isoform X1 [K10407]
  KLC4 (698356): kinesin light chain 4 isoform X1 [K10407]
  KLC3 (714331): kinesin light chain 3 isoform X1 [K10407]
  KLC2 (714643): kinesin light chain 2 [K10407]
  DNAH6 (694115): dynein heavy chain 6, axonemal isoform X1 [K10408]
  DNAH7 (695393): dynein heavy chain 7, axonemal isoform X1 [K10408]
  DNAH3 (697227): dynein heavy chain 3, axonemal isoform X1 [K10408]
  DNAH1 (697401): dynein heavy chain 1, axonemal [K10408]
  DNAH12 (703670): dynein heavy chain 12, axonemal isoform X1 [K10408]
  DNAH14 (703819): dynein heavy chain 14, axonemal isoform X4 [K10408]
  DNAH10 (710343): dynein heavy chain 10, axonemal [K10408]
  DNAH11 (712022): LOW QUALITY PROTEIN: dynein heavy chain 11, axonemal [K10408]
  DNAH17 (715774): LOW QUALITY PROTEIN: dynein heavy chain 17, axonemal [K10408]
  DNAH5 (717339): dynein heavy chain 5, axonemal [K10408]
  DNAH8 (719528): dynein heavy chain 8, axonemal isoform X1 [K10408]
  DNAH2 (721901): dynein heavy chain 2, axonemal isoform X1 [K10408]
  DNAH9 (722104): dynein heavy chain 9, axonemal isoform X1 [K10408]
  DNAI1 (701307): dynein intermediate chain 1, axonemal isoform X1 [K10409]
  DNALI1 (713912): axonemal dynein light intermediate polypeptide 1 [K10410]
  DNAL1 (697410): dynein light chain 1, axonemal [K10411]
  DNAL4 (702019): dynein light chain 4, axonemal [K10412]
  DCTN2 (714948): dynactin subunit 2 isoform X1 [K10424]
  DCTN3 (700703): dynactin subunit 3 [K10425]
  DCTN4 (712783): dynactin subunit 4 [K10426]
  DCTN5 (698277): dynactin subunit 5 [K10427]
  DCTN6 (694273): dynactin subunit 6 [K10428]
  MAP1LC3B (695419): microtubule-associated proteins 1A/1B light chain 3B [K10435]
  697790: microtubule-associated proteins 1A/1B light chain 3B [K10435]
  MAP1LC3C (706487): microtubule-associated proteins 1A/1B light chain 3C [K10435]
  MAP1LC3A (707439): microtubule-associated proteins 1A/1B light chain 3A [K10435]
  SETX (715065): probable helicase senataxin isoform X2 [K10706; EC 5.6.2.5, 5.6.2.3]
  VAPB (695049): vesicle-associated membrane protein-associated protein B [K10707]
  SEM1 (698349): 26S proteasome complex subunit SEM1 [K10881]
  DNAI2 (696977): dynein intermediate chain 2, axonemal [K11143]
  107000976: NADH dehydrogenase (ubiquinone) 1 beta subcomplex subunit 11 [K11351]
  NDUFB11 (705984): NADH dehydrogenase [ubiquinone] 1 beta subcomplex subunit 11, mitochondrial [K11351]
  NDUFA12 (711970): NADH dehydrogenase [ubiquinone] 1 alpha subcomplex subunit 12 [K11352]
  NDUFA13 (716666): NADH dehydrogenase [ubiquinone] 1 alpha subcomplex subunit 13 [K11353]
  HDAC6 (711363): histone deacetylase 6 [K11407; EC 3.5.1.98]
  TOMM40L (100426891): mitochondrial import receptor subunit TOM40B [K11518]
  114675319: mitochondrial import receptor subunit TOM40B isoform X1 [K11518]
  TOMM40 (713297): mitochondrial import receptor subunit TOM40 homolog [K11518]
  DERL1 (703803): derlin-1 [K11519]
  RANBP2 (694823): E3 SUMO-protein ligase RanBP2 isoform X1 [K12172; EC 2.3.2.-]
  CHMP2B (719340): charged multivesicular body protein 2b [K12192]
  TANK (700942): TRAF family member-associated NF-kappa-B activator [K12650]
  HNRNPA3 (100429862): heterogeneous nuclear ribonucleoprotein A3 isoform X2 [K12741]
  100430401: heterogeneous nuclear ribonucleoprotein A1-like [K12741]
  HNRNPA1 (702977): heterogeneous nuclear ribonucleoprotein A1 [K12741]
  708923: heterogeneous nuclear ribonucleoprotein A1-like [K12741]
  HNRNPA1L2 (709023): LOW QUALITY PROTEIN: heterogeneous nuclear ribonucleoprotein A1-like 2 [K12741]
  709393: heterogeneous nuclear ribonucleoprotein A1-like [K12741]
  711588: heterogeneous nuclear ribonucleoprotein A1-like [K12741]
  716248: heterogeneous nuclear ribonucleoprotein A1-like [K12741]
  716368: heterogeneous nuclear ribonucleoprotein A1-like [K12741]
  ALYREF (714852): THO complex subunit 4 [K12881]
  NCBP1 (718256): nuclear cap-binding protein subunit 1 isoform X1 [K12882]
  114680234: serine/arginine-rich splicing factor 3 [K12892]
  SRSF3 (719123): serine/arginine-rich splicing factor 3 [K12892]
  SRSF7 (713388): serine/arginine-rich splicing factor 7 [K12896]
  FUS (713433): RNA-binding protein FUS isoform X2 [K13098]
  HNRNPA2B1 (701821): heterogeneous nuclear ribonucleoproteins A2/B1 [K13158]
  MATR3 (100568450): matrin 3 [K13213]
  NOS1 (693781): nitric oxide synthase, brain [K13240; EC 1.14.13.39]
  114673005: LOW QUALITY PROTEIN: nitric oxide synthase, inducible-like [K13241; EC 1.14.13.39]
  NOS2 (706921): nitric oxide synthase, inducible [K13241; EC 1.14.13.39]
  VCP (698707): transitional endoplasmic reticulum ATPase isoform X1 [K13525]
  SEC13 (697339): protein SEC13 homolog [K14004]
  693880: LOW QUALITY PROTEIN: nuclear RNA export factor 2-like [K14284]
  NXF3 (695351): LOW QUALITY PROTEIN: nuclear RNA export factor 3 [K14284]
  706140: nuclear RNA export factor 2 isoform X1 [K14284]
  NXF1 (718420): nuclear RNA export factor 1 [K14284]
  NXT2 (704593): NTF2-related export protein 2 [K14285]
  NXT1 (711846): NTF2-related export protein 1 [K14285]
  NUP50 (713282): nuclear pore complex protein Nup50 [K14295]
  NUP153 (703888): nuclear pore complex protein Nup153 [K14296]
  NUP98 (717608): nuclear pore complex protein Nup98-Nup96 isoform X1 [K14297]
  RAE1 (696706): mRNA export factor isoform X1 [K14298]
  SEH1L (114673719): nucleoporin SEH1 isoform X1 [K14299]
  NUP133 (693888): nuclear pore complex protein Nup133 isoform X1 [K14300]
  NUP107 (718214): nuclear pore complex protein Nup107 [K14301]
  NUP37 (697933): nucleoporin Nup37 [K14302]
  NUP160 (710968): nuclear pore complex protein Nup160 isoform X1 [K14303]
  NUP85 (705628): nuclear pore complex protein Nup85 isoform X1 [K14304]
  696374: LOW QUALITY PROTEIN: nucleoporin Nup43 [K14305]
  NUP43 (697905): nucleoporin Nup43 isoform X1 [K14305]
  NUP62 (100426308): nuclear pore glycoprotein p62 [K14306]
  NUP58 (709215): nucleoporin p58/p45 isoform X1 [K14307]
  NUP54 (700112): nucleoporin p54 isoform X1 [K14308]
  NUP93 (710084): nuclear pore complex protein Nup93 isoform X1 [K14309]
  NUP205 (708216): nuclear pore complex protein Nup205 isoform X2 [K14310]
  NUP188 (722580): nucleoporin NUP188 homolog isoform X1 [K14311]
  NUP155 (100426110): nuclear pore complex protein Nup155 isoform X1 [K14312]
  NUP35 (706497): nucleoporin NUP53 [K14313]
  NUP210 (693669): nuclear pore membrane glycoprotein 210 isoform X2 [K14314]
  NUP210L (716115): nuclear pore membrane glycoprotein 210-like isoform X1 [K14314]
  NDC1 (703600): nucleoporin NDC1 [K14315]
  POM121L2 (702292): POM121-like protein 2 [K14316]
  POM121C (716176): nuclear envelope pore membrane protein POM 121C isoform X1 [K14316]
  NUP214 (722421): nuclear pore complex protein Nup214 isoform X1 [K14317]
  NUP88 (711734): nuclear pore complex protein Nup88 [K14318]
  SQSTM1 (705481): sequestosome-1 [K14381]
  ACTR1B (707328): beta-centractin [K16575]
  ACTR1A (713513): alpha-centractin [K16575]
  ACTR10 (700125): actin-related protein 10 isoform X1 [K16576]
  114675448: LOW QUALITY PROTEIN: annexin A11-like [K17095]
  ANXA7 (707166): annexin A7 [K17095]
  ANXA11 (707628): annexin A11 [K17095]
  RB1CC1 (710330): RB1-inducible coiled-coil protein 1 [K17589]
  ATG14 (697252): beclin 1-associated autophagy-related key regulator [K17889]
  ATG2B (712467): autophagy-related protein 2 homolog B isoform X1 [K17906]
  ATG2A (717290): autophagy-related protein 2 homolog A isoform X5 [K17906]
  WIPI2 (702966): WD repeat domain phosphoinositide-interacting protein 2 isoform X1 [K17908]
  WIPI1 (718945): WD repeat domain phosphoinositide-interacting protein 1 isoform X1 [K17908]
  AMBRA1 (714434): activating molecule in BECN1-regulated autophagy protein 1 isoform X1 [K17985]
  GLE1 (717474): nucleoporin GLE1 [K18723]
  SPG11 (712221): spatacsin [K19026]
  ATG101 (696954): autophagy-related protein 101 [K19730]
  OPTN (574252): optineurin [K19946]
  SIGMAR1 (700469): sigma non-opioid intracellular receptor 1 [K20719]
  MCU (708334): calcium uniporter protein, mitochondrial isoform X1 [K20858]
  NRBF2 (697756): nuclear receptor-binding factor 2 [K21246]
  ULK1 (709746): serine/threonine-protein kinase ULK1 isoform X1 [K21357; EC 2.7.11.1]
  CHCHD10 (720205): coiled-coil-helix-coiled-coil-helix domain-containing protein 10 [K22759]
  FIG4 (699914): polyphosphoinositide phosphatase [K22913; EC 3.1.3.-]
  TARDBP (100423163): TAR DNA-binding protein 43 [K23600]
  C9orf72 (706828): guanine nucleotide exchange C9orf72 homolog [K23609]
  WDR41 (708223): WD repeat-containing protein 41 isoform X1 [K23610]
  SMCR8 (701074): guanine nucleotide exchange protein SMCR8 [K23611]
  ATXN2L (708359): ataxin-2-like protein isoform X1 [K23625]
  ATXN2 (710742): ataxin-2 isoform X20 [K23625]
